L-cysteine biosynthesis in Calonectris borealis

Class: Amino-acid biosynthesis. Proteins placed by automatic annotation (unreviewed entries).

Sub-pathway: L-cysteine from L-homocysteine and L-serine
Step 2 of 2: cystathionine gamma-lyase (EC 4.4.1.1); homocysteine desulfhydrase (EC 4.4.1.2). Genes: Cth (CALBOR_R09453, A0A7L3X9F9)
  L,L-cystathionine + H2O = 2-oxobutanoate + L-cysteine + NH4(+) [RHEA:14005]
  L-homoserine = 2-oxobutanoate + NH4(+) [RHEA:24923]
  L-homocysteine + H2O = 2-oxobutanoate + hydrogen sulfide + NH4(+) + H(+) [RHEA:14501]
  L-cysteine + H2O = hydrogen sulfide + pyruvate + NH4(+) + H(+) [RHEA:24931]
  L-selenocystathionine + H2O = L-selenocysteine + 2-oxobutanoate + NH4(+) [RHEA:31151]
